A KEGG organism pathway
Organism: Aquirufa nivalisilvae (Prokaryotes > Bacteria > Bacteroidota > Aquirufa)
The steps and any description are KEGG's general ones. This genome's genes are matched to them by orthology.

[Reactions]
- L-Tyrosine <=> 3-(4-Hydroxyphenyl)pyruvate. L-Tyrosine + 2-Oxoglutarate <=> 3-(4-Hydroxyphenyl)pyruvate + L-Glutamate (R00734, EC 2.6.1.1, 2.6.1.9). Catalysed by aspartate aminotransferase: aspB (HME7025_00474); histidinol-phosphate aminotransferase: hisC (HME7025_01359), HME7025_02600.
- Prephenate => 3-(4-Hydroxyphenyl)pyruvate. Prephenate + NAD+ <=> 3-(4-Hydroxyphenyl)pyruvate + CO2 + NADH + H+ (R01728, EC 1.3.1.12). Catalysed by prephenate dehydrogenase: HME7025_00557.

This pathway is Novobiocin biosynthesis - Aquirufa nivalisilvae.
KEGG pathway psez00401
Class: Metabolism > Biosynthesis of other secondary metabolites
